Organism: Mycobacterium seoulense. Proteins placed by automatic annotation (unreviewed entries).

Member: cytochrome-c oxidase (EC 7.1.1.9). Genes: ctaD (MSEO_03230, A0A7I7NUB6)
  4 Fe(II)-[cytochrome c] + O2 + 8 H(+)(in) = 4 Fe(III)-[cytochrome c] + 2 H2O + 4 H(+)(out) [RHEA:11436]

Pathway: oxidative phosphorylation (energy metabolism) in Mycobacterium seoulense.
